Organism: Chlamydomonas reinhardtii
Source: MapMan bin assignment (MapMan 3, JGI v5.5)

Genes assigned to this bin (1):
- CHLRE_02g079700v5 (uncharacterized protein)

MapMan bin: nucleotide metabolism > synthesis > pyrimidine > aspartate transcarbamoylase
Identifier: 23.1.1.2
Parent bin: nucleotide metabolism > synthesis > pyrimidine
